Organism: Paraburkholderia sprentiae WSM5005. Proteins placed by automatic annotation (unreviewed entries).

Sub-pathway: D-ribose 5-phosphate from beta-D-ribopyranose
Step 2 of 2: ribokinase (EC 2.7.1.15). Genes: rbsK (BJG93_04070, A0A1I9YEC2)
  D-ribose + ATP = D-ribose 5-phosphate + ADP + H(+) [RHEA:13697]

Pathway: D-ribose degradation (carbohydrate metabolism) in Paraburkholderia sprentiae WSM5005.
